# RNA processing > RNA surveillance > exosome complex > associated co-factor activities > SUPERKILLER (SKI) regulation complex > associated EXO9 interaction GTPase (SKI7)

Organism: Aegilops tauschii
Source: MapMan bin assignment (PLAZA 5.0)

Genes assigned to this bin (2):
- AET2Gv20981000
- AET5Gv20416700

Identifier: 16.4.1.2.6.4
Parent bin: RNA processing > RNA surveillance > exosome complex > associated co-factor activities > SUPERKILLER (SKI) regulation complex
